# Cyanoamino acid metabolism - Thalassovita gelatinovora
KEGG pathway tgl00460
Organism: Thalassovita gelatinovora (Prokaryotes > Bacteria > Alphaproteobacteria > Thalassovita)
Projected from a reference pathway through KEGG orthologs, so not all of it need apply to this organism.
Class: Metabolism > Metabolism of other amino acids

[Reactions]
* L-Asparagine => L-Aspartate. L-Asparagine + H2O <=> L-Aspartate + Ammonia (R00485, EC 3.5.1.1). Catalysed by L-asparaginase: HFZ77_16870.
* 3-Cyano-L-alanine => gamma-Glutamyl-beta-cyanoalanine. 3-Cyano-L-alanine + L-Glutamate <=> gamma-Glutamyl-beta-cyanoalanine + H2O (R03970, EC 2.3.2.2). Catalysed by gamma-glutamyltranspeptidase / glutathione hydrolase: ggt (HFZ77_01035), HFZ77_10565, HFZ77_18420.
* 3-Aminopropiononitrile => gamma-Glutamyl-beta-aminopropiononitrile. 3-Aminopropiononitrile + L-Glutamate <=> gamma-Glutamyl-beta-aminopropiononitrile + H2O (R03971, EC 2.3.2.2). Catalysed by gamma-glutamyltranspeptidase / glutathione hydrolase: ggt, HFZ77_10565, HFZ77_18420.
* Glycine <=> L-Serine. 5,10-Methylenetetrahydrofolate + Glycine + H2O <=> Tetrahydrofolate + L-Serine (R00945, EC 2.1.2.1). Catalysed by glycine hydroxymethyltransferase: HFZ77_06740, HFZ77_08355.
